NEURODEVELOPMENTAL DISORDER WITH EPILEPSY AND HEMOCHROMATOSIS
Mus musculus, Rat Genome Database disease ontology annotations

This disease is an X-liked recessive disorder characterized by global developmental delay, early-onset seizures, and progressive systemic iron deposition particularly affecting the liver and resulting in juvenile-onset hemochromatosis.

Identifier: DOID:9008096
Synonyms: FCCS; FERRO-CEREBRO-CUTANEOUS SYNDROME; NEDEPH
Parent terms: is a epilepsy; is a hemochromatosis; is a Neurodevelopmental Disorders
Evidence codes: ISO sequence orthology

Genes annotated directly (1):
- Piga (phosphatidylinositol glycan anchor biosynthesis, class A): ISO from OMIM; ISO from ClinVar PMID:24706016
